Regulon: Pavir.J362100 targets (part 2 of 2)
Species: Panicum virgatum
Database: PlantRegMap

Genes with the motif in their promoter, continued:
Pavir.5NG047300, Pavir.5NG048700, Pavir.5NG049900, Pavir.5NG050100, Pavir.5NG051800, Pavir.5NG055100, Pavir.5NG055200, Pavir.5NG060500, Pavir.5NG065500, Pavir.5NG065900, Pavir.5NG066000, Pavir.5NG067500, Pavir.5NG069000, Pavir.5NG082800, Pavir.5NG084700, Pavir.5NG093800, Pavir.5NG094100, Pavir.5NG099300, Pavir.5NG099900, Pavir.5NG100000, Pavir.5NG105600, Pavir.5NG108400, Pavir.5NG120100, Pavir.5NG122600, Pavir.5NG123100,
Pavir.5NG144000, Pavir.5NG147700, Pavir.5NG177900, Pavir.5NG178000, Pavir.5NG178100, Pavir.5NG185900, Pavir.5NG187600, Pavir.5NG193400, Pavir.5NG194900, Pavir.5NG202000, Pavir.5NG207400, Pavir.5NG219000, Pavir.5NG227800, Pavir.5NG233600, Pavir.5NG235400, Pavir.5NG238400, Pavir.5NG249400, Pavir.5NG254100, Pavir.5NG263600, Pavir.5NG281400, Pavir.5NG282200, Pavir.5NG283500, Pavir.5NG295000, Pavir.5NG297400, Pavir.5NG299600,
Pavir.5NG301500, Pavir.5NG307400, Pavir.5NG310200, Pavir.5NG314500, Pavir.5NG328700, Pavir.5NG329700, Pavir.5NG330100, Pavir.5NG332900, Pavir.5NG337000, Pavir.5NG338200, Pavir.5NG338900, Pavir.5NG341800, Pavir.5NG345900, Pavir.5NG346000, Pavir.5NG349100, Pavir.5NG355400, Pavir.5NG356300, Pavir.5NG357900, Pavir.5NG370200, Pavir.5NG388500, Pavir.5NG389600, Pavir.5NG398700, Pavir.5NG405400, Pavir.5NG406700, Pavir.5NG416800,
Pavir.5NG432300, Pavir.5NG432600, Pavir.5NG435100, Pavir.5NG438800, Pavir.5NG441800, Pavir.5NG443900, Pavir.5NG446600, Pavir.5NG452600, Pavir.5NG456600, Pavir.5NG464300, Pavir.5NG466400, Pavir.5NG503900, Pavir.5NG512700, Pavir.5NG512900, Pavir.5NG514900, Pavir.5NG519800, Pavir.5NG535900, Pavir.5NG543200, Pavir.5NG557800, Pavir.5NG564900, Pavir.5NG570700, Pavir.5NG576400, Pavir.5NG579300, Pavir.5NG595400, Pavir.5NG598800,
Pavir.5NG599400, Pavir.5NG600400, Pavir.5NG600500, Pavir.5NG602500, Pavir.5NG607800, Pavir.5NG609300, Pavir.5NG613200, Pavir.5NG615700, Pavir.5NG617600, Pavir.5NG617700, Pavir.5NG620300, Pavir.5NG635900, Pavir.5NG636200, Pavir.5NG638100, Pavir.5NG638900, Pavir.6KG004500, Pavir.6KG012400, Pavir.6KG015000, Pavir.6KG017000, Pavir.6KG031800, Pavir.6KG035200, Pavir.6KG037600, Pavir.6KG037700, Pavir.6KG039000, Pavir.6KG039900,
Pavir.6KG043200, Pavir.6KG047200, Pavir.6KG049800, Pavir.6KG055400, Pavir.6KG059900, Pavir.6KG063600, Pavir.6KG064200, Pavir.6KG065800, Pavir.6KG070400, Pavir.6KG087100, Pavir.6KG092000, Pavir.6KG101800, Pavir.6KG102000, Pavir.6KG104900, Pavir.6KG111400, Pavir.6KG118100, Pavir.6KG123500, Pavir.6KG140300, Pavir.6KG161200, Pavir.6KG164200, Pavir.6KG166600, Pavir.6KG170300, Pavir.6KG173000, Pavir.6KG179700, Pavir.6KG181100,
Pavir.6KG184900, Pavir.6KG185000, Pavir.6KG187400, Pavir.6KG189800, Pavir.6KG193800, Pavir.6KG196700, Pavir.6KG198200, Pavir.6KG201000, Pavir.6KG212700, Pavir.6KG216400, Pavir.6KG220400, Pavir.6KG224000, Pavir.6KG227000, Pavir.6KG230300, Pavir.6KG236100, Pavir.6KG244800, Pavir.6KG246200, Pavir.6KG249300, Pavir.6KG250600, Pavir.6KG254800, Pavir.6KG257000, Pavir.6KG257800, Pavir.6KG271100, Pavir.6KG304100, Pavir.6KG306500,
Pavir.6KG306900, Pavir.6KG309700, Pavir.6KG311000, Pavir.6KG313900, Pavir.6KG320700, Pavir.6KG321400, Pavir.6KG322200, Pavir.6KG330700, Pavir.6KG332900, Pavir.6KG333400, Pavir.6KG335000, Pavir.6KG336000, Pavir.6KG341800, Pavir.6KG345400, Pavir.6KG345600, Pavir.6KG346600, Pavir.6KG352600, Pavir.6KG352700, Pavir.6KG366100, Pavir.6KG368100, Pavir.6KG369000, Pavir.6KG370300, Pavir.6KG372200, Pavir.6KG374900, Pavir.6KG384200,
Pavir.6KG384800, Pavir.6KG385100, Pavir.6KG389100, Pavir.6KG398700, Pavir.6KG400100, Pavir.6KG401900, Pavir.6KG404500, Pavir.6KG412600, Pavir.6NG001800, Pavir.6NG005800, Pavir.6NG007100, Pavir.6NG009000, Pavir.6NG017400, Pavir.6NG025800, Pavir.6NG028500, Pavir.6NG028600, Pavir.6NG046500, Pavir.6NG049100, Pavir.6NG052000, Pavir.6NG057800, Pavir.6NG071900, Pavir.6NG072500, Pavir.6NG074200, Pavir.6NG084800, Pavir.6NG086000,
Pavir.6NG087000, Pavir.6NG090000, Pavir.6NG096200, Pavir.6NG098300, Pavir.6NG111100, Pavir.6NG111700, Pavir.6NG125600, Pavir.6NG136000, Pavir.6NG144800, Pavir.6NG148100, Pavir.6NG148200, Pavir.6NG160000, Pavir.6NG162000, Pavir.6NG175400, Pavir.6NG179000, Pavir.6NG194300, Pavir.6NG203300, Pavir.6NG205100, Pavir.6NG206100, Pavir.6NG211500, Pavir.6NG223400, Pavir.6NG227300, Pavir.6NG235000, Pavir.6NG235500, Pavir.6NG239300,
Pavir.6NG239400, Pavir.6NG242200, Pavir.6NG249800, Pavir.6NG250900, Pavir.6NG267400, Pavir.6NG270300, Pavir.6NG275100, Pavir.6NG276500, Pavir.6NG279600, Pavir.6NG283600, Pavir.6NG288600, Pavir.6NG301600, Pavir.6NG301700, Pavir.6NG309500, Pavir.6NG318800, Pavir.6NG319500, Pavir.6NG319600, Pavir.6NG327400, Pavir.6NG341800, Pavir.6NG345200, Pavir.6NG346400, Pavir.6NG347100, Pavir.6NG351900, Pavir.6NG352900, Pavir.6NG353000,
Pavir.6NG353200, Pavir.6NG361500, Pavir.6NG366200, Pavir.6NG369000, Pavir.7KG009600, Pavir.7KG011600, Pavir.7KG012600, Pavir.7KG015400, Pavir.7KG041600, Pavir.7KG042700, Pavir.7KG044300, Pavir.7KG045300, Pavir.7KG047800, Pavir.7KG048800, Pavir.7KG050200, Pavir.7KG059000, Pavir.7KG061000, Pavir.7KG063400, Pavir.7KG064900, Pavir.7KG065200, Pavir.7KG088000, Pavir.7KG096000, Pavir.7KG099700, Pavir.7KG111900, Pavir.7KG114500,
Pavir.7KG114900, Pavir.7KG127700, Pavir.7KG129000, Pavir.7KG137500, Pavir.7KG137600, Pavir.7KG138400, Pavir.7KG139700, Pavir.7KG142300, Pavir.7KG149300, Pavir.7KG151200, Pavir.7KG151300, Pavir.7KG152900, Pavir.7KG157000, Pavir.7KG157100, Pavir.7KG157200, Pavir.7KG158100, Pavir.7KG163600, Pavir.7KG165200, Pavir.7KG173100, Pavir.7KG173200, Pavir.7KG178600, Pavir.7KG180100, Pavir.7KG182800, Pavir.7KG196100, Pavir.7KG196200,
Pavir.7KG205100, Pavir.7KG209000, Pavir.7KG211100, Pavir.7KG215800, Pavir.7KG219000, Pavir.7KG225600, Pavir.7KG231100, Pavir.7KG234400, Pavir.7KG237000, Pavir.7KG237100, Pavir.7KG237300, Pavir.7KG237600, Pavir.7KG241300, Pavir.7KG248100, Pavir.7KG250800, Pavir.7KG253100, Pavir.7KG260100, Pavir.7KG271500, Pavir.7KG277200, Pavir.7KG279100, Pavir.7KG286800, Pavir.7KG294300, Pavir.7KG296800, Pavir.7KG311600, Pavir.7KG316700,
Pavir.7KG319200, Pavir.7KG321100, Pavir.7KG333900, Pavir.7KG334900, Pavir.7KG348800, Pavir.7KG349600, Pavir.7KG352300, Pavir.7KG355900, Pavir.7KG360000, Pavir.7KG365200, Pavir.7KG365300, Pavir.7KG366100, Pavir.7KG369600, Pavir.7KG369900, Pavir.7KG371800, Pavir.7KG374600, Pavir.7KG376000, Pavir.7KG376400, Pavir.7KG378500, Pavir.7KG379800, Pavir.7KG379900, Pavir.7KG380800, Pavir.7KG381600, Pavir.7KG382900, Pavir.7KG403800,
Pavir.7KG407600, Pavir.7KG422800, Pavir.7NG005800, Pavir.7NG006400, Pavir.7NG009100, Pavir.7NG009200, Pavir.7NG013400, Pavir.7NG016300, Pavir.7NG028000, Pavir.7NG040500, Pavir.7NG041200, Pavir.7NG044200, Pavir.7NG046700, Pavir.7NG072000, Pavir.7NG083700, Pavir.7NG086700, Pavir.7NG096300, Pavir.7NG100500, Pavir.7NG103100, Pavir.7NG121000, Pavir.7NG124200, Pavir.7NG127300, Pavir.7NG145300, Pavir.7NG148000, Pavir.7NG149700,
Pavir.7NG153400, Pavir.7NG154400, Pavir.7NG163800, Pavir.7NG177200, Pavir.7NG192200, Pavir.7NG195000, Pavir.7NG203200, Pavir.7NG213200, Pavir.7NG213400, Pavir.7NG234000, Pavir.7NG242200, Pavir.7NG250500, Pavir.7NG261300, Pavir.7NG269200, Pavir.7NG272300, Pavir.7NG295000, Pavir.7NG298200, Pavir.7NG299800, Pavir.7NG304400, Pavir.7NG310100, Pavir.7NG320400, Pavir.7NG322900, Pavir.7NG330400, Pavir.7NG331100, Pavir.7NG334900,
Pavir.7NG339900, Pavir.7NG341800, Pavir.7NG344000, Pavir.7NG369700, Pavir.7NG377600, Pavir.7NG407200, Pavir.7NG413000, Pavir.7NG414700, Pavir.7NG419400, Pavir.7NG420500, Pavir.7NG420600, Pavir.7NG424600, Pavir.7NG425300, Pavir.7NG425700, Pavir.7NG427700, Pavir.7NG434300, Pavir.7NG435400, Pavir.7NG439400, Pavir.7NG448400, Pavir.8KG001300, Pavir.8KG007600, Pavir.8KG016100, Pavir.8KG017500, Pavir.8KG020500, Pavir.8KG028500,
Pavir.8KG035300, Pavir.8KG042600, Pavir.8KG042700, Pavir.8KG053200, Pavir.8KG060600, Pavir.8KG062100, Pavir.8KG067000, Pavir.8KG071800, Pavir.8KG083200, Pavir.8KG090100, Pavir.8KG091500, Pavir.8KG094000, Pavir.8KG096500, Pavir.8KG106000, Pavir.8KG107000, Pavir.8KG112600, Pavir.8KG115700, Pavir.8KG120300, Pavir.8KG126800, Pavir.8KG133600, Pavir.8KG133900, Pavir.8KG134400, Pavir.8KG139200, Pavir.8KG139300, Pavir.8KG139700,
Pavir.8KG155400, Pavir.8KG156100, Pavir.8KG159600, Pavir.8KG160400, Pavir.8KG161500, Pavir.8KG169300, Pavir.8KG169400, Pavir.8KG173500, Pavir.8KG175500, Pavir.8KG178000, Pavir.8KG180400, Pavir.8KG188200, Pavir.8KG194000, Pavir.8KG195700, Pavir.8KG214200, Pavir.8KG218900, Pavir.8KG219700, Pavir.8KG221000, Pavir.8KG250200, Pavir.8KG250500, Pavir.8KG257700, Pavir.8KG257800, Pavir.8KG265600, Pavir.8KG270600, Pavir.8KG270900,
Pavir.8KG281200, Pavir.8KG285600, Pavir.8KG287500, Pavir.8KG301400, Pavir.8KG314600, Pavir.8KG315400, Pavir.8KG319400, Pavir.8KG320200, Pavir.8KG335000, Pavir.8KG339700, Pavir.8KG341200, Pavir.8KG345100, Pavir.8KG345900, Pavir.8KG350600, Pavir.8KG350700, Pavir.8KG354100, Pavir.8KG363200, Pavir.8KG364600, Pavir.8KG364800, Pavir.8KG369300, Pavir.8KG371100, Pavir.8KG371200, Pavir.8KG380200, Pavir.8KG385300, Pavir.8KG387100,
Pavir.8NG001700, Pavir.8NG001800, Pavir.8NG012700, Pavir.8NG017700, Pavir.8NG017800, Pavir.8NG020400, Pavir.8NG022200, Pavir.8NG022900, Pavir.8NG023000, Pavir.8NG025600, Pavir.8NG049800, Pavir.8NG085200, Pavir.8NG085300, Pavir.8NG094600, Pavir.8NG101200, Pavir.8NG103800, Pavir.8NG110000, Pavir.8NG115200, Pavir.8NG115400, Pavir.8NG117300, Pavir.8NG128900, Pavir.8NG130300, Pavir.8NG137500, Pavir.8NG144200, Pavir.8NG144900,
Pavir.8NG152800, Pavir.8NG154500, Pavir.8NG154700, Pavir.8NG180400, Pavir.8NG186400, Pavir.8NG186500, Pavir.8NG195400, Pavir.8NG195500, Pavir.8NG202300, Pavir.8NG208600, Pavir.8NG218100, Pavir.8NG218800, Pavir.8NG226800, Pavir.8NG228600, Pavir.8NG245700, Pavir.8NG246600, Pavir.8NG249000, Pavir.8NG253000, Pavir.8NG257900, Pavir.8NG266400, Pavir.8NG271600, Pavir.8NG277200, Pavir.8NG279700, Pavir.8NG280200, Pavir.8NG295900,
Pavir.8NG309200, Pavir.8NG315100, Pavir.8NG326600, Pavir.8NG330100, Pavir.8NG333500, Pavir.8NG333600, Pavir.8NG338600, Pavir.9KG006800, Pavir.9KG015100, Pavir.9KG030900, Pavir.9KG039000, Pavir.9KG048600, Pavir.9KG050900, Pavir.9KG054900, Pavir.9KG056400, Pavir.9KG058600, Pavir.9KG058700, Pavir.9KG065700, Pavir.9KG066300, Pavir.9KG077000, Pavir.9KG077600, Pavir.9KG078200, Pavir.9KG087300, Pavir.9KG102700, Pavir.9KG103200,
Pavir.9KG103300, Pavir.9KG104700, Pavir.9KG107300, Pavir.9KG107800, Pavir.9KG108500, Pavir.9KG111600, Pavir.9KG119500, Pavir.9KG130400, Pavir.9KG131600, Pavir.9KG133600, Pavir.9KG133700, Pavir.9KG134100, Pavir.9KG134200, Pavir.9KG146700, Pavir.9KG148100, Pavir.9KG151300, Pavir.9KG153500, Pavir.9KG169100, Pavir.9KG189100, Pavir.9KG198800, Pavir.9KG200500, Pavir.9KG204900, Pavir.9KG208300, Pavir.9KG209100, Pavir.9KG224200,
Pavir.9KG244000, Pavir.9KG252300, Pavir.9KG259700, Pavir.9KG259900, Pavir.9KG263900, Pavir.9KG266100, Pavir.9KG268200, Pavir.9KG270800, Pavir.9KG281700, Pavir.9KG289700, Pavir.9KG298800, Pavir.9KG301000, Pavir.9KG311300, Pavir.9KG312800, Pavir.9KG323100, Pavir.9KG326900, Pavir.9KG329100, Pavir.9KG334900, Pavir.9KG337100, Pavir.9KG341700, Pavir.9KG342600, Pavir.9KG354300, Pavir.9KG354500, Pavir.9KG357300, Pavir.9KG366500,
Pavir.9KG377400, Pavir.9KG380800, Pavir.9KG385000, Pavir.9KG389600, Pavir.9KG390300, Pavir.9KG396500, Pavir.9KG397600, Pavir.9KG407300, Pavir.9KG418800, Pavir.9KG421700, Pavir.9KG424800, Pavir.9KG430500, Pavir.9KG432700, Pavir.9KG437500, Pavir.9KG439200, Pavir.9KG442100, Pavir.9KG443400, Pavir.9KG450600, Pavir.9KG452500, Pavir.9KG453600, Pavir.9KG454700, Pavir.9KG461300, Pavir.9KG464600, Pavir.9KG466700, Pavir.9KG469100,
Pavir.9KG469500, Pavir.9KG479600, Pavir.9KG487700, Pavir.9KG494900, Pavir.9KG498100, Pavir.9KG502300, Pavir.9KG506600, Pavir.9KG509100, Pavir.9KG510400, Pavir.9KG510800, Pavir.9KG512800, Pavir.9KG514000, Pavir.9KG518000, Pavir.9KG518100, Pavir.9KG539800, Pavir.9KG540200, Pavir.9KG548000, Pavir.9KG550300, Pavir.9KG558300, Pavir.9KG559300, Pavir.9KG563100, Pavir.9KG564200, Pavir.9KG565800, Pavir.9KG572100, Pavir.9KG578200,
Pavir.9KG578900, Pavir.9KG582800, Pavir.9KG585800, Pavir.9KG587700, Pavir.9KG592500, Pavir.9KG594900, Pavir.9KG604900, Pavir.9KG612200, Pavir.9KG614700, Pavir.9KG616400, Pavir.9KG617800, Pavir.9KG622500, Pavir.9KG623800, Pavir.9KG627100, Pavir.9KG633800, Pavir.9KG635600, Pavir.9KG639400, Pavir.9KG640700, Pavir.9KG643000, Pavir.9KG643300, Pavir.9NG003100, Pavir.9NG003200, Pavir.9NG005200, Pavir.9NG005500, Pavir.9NG005900,
Pavir.9NG008000, Pavir.9NG008900, Pavir.9NG010400, Pavir.9NG020800, Pavir.9NG023600, Pavir.9NG028700, Pavir.9NG032500, Pavir.9NG033700, Pavir.9NG034900, Pavir.9NG035000, Pavir.9NG042700, Pavir.9NG047000, Pavir.9NG047600, Pavir.9NG064400, Pavir.9NG074700, Pavir.9NG074900, Pavir.9NG077400, Pavir.9NG087000, Pavir.9NG088600, Pavir.9NG091200, Pavir.9NG100700, Pavir.9NG109300, Pavir.9NG109700, Pavir.9NG122900, Pavir.9NG129200,
Pavir.9NG134200, Pavir.9NG135000, Pavir.9NG137100, Pavir.9NG142900, Pavir.9NG143000, Pavir.9NG143600, Pavir.9NG152000, Pavir.9NG153400, Pavir.9NG157900, Pavir.9NG161200, Pavir.9NG165000, Pavir.9NG165400, Pavir.9NG166900, Pavir.9NG172500, Pavir.9NG174600, Pavir.9NG176400, Pavir.9NG178300, Pavir.9NG186700, Pavir.9NG193300, Pavir.9NG199400, Pavir.9NG202300, Pavir.9NG206000, Pavir.9NG220000, Pavir.9NG221300, Pavir.9NG228100,
Pavir.9NG230600, Pavir.9NG230700, Pavir.9NG238500, Pavir.9NG247900, Pavir.9NG248500, Pavir.9NG253100, Pavir.9NG253200, Pavir.9NG261200, Pavir.9NG261300, Pavir.9NG265400, Pavir.9NG271100, Pavir.9NG277200, Pavir.9NG278600, Pavir.9NG289900, Pavir.9NG294800, Pavir.9NG295200, Pavir.9NG312100, Pavir.9NG322100, Pavir.9NG326600, Pavir.9NG327000, Pavir.9NG341000, Pavir.9NG342200, Pavir.9NG349100, Pavir.9NG352800, Pavir.9NG358300,
Pavir.9NG358900, Pavir.9NG363800, Pavir.9NG373000, Pavir.9NG377100, Pavir.9NG382500, Pavir.9NG382900, Pavir.9NG400900, Pavir.9NG402900, Pavir.9NG405300, Pavir.9NG405400, Pavir.9NG408300, Pavir.9NG423000, Pavir.9NG438700, Pavir.9NG440600, Pavir.9NG447400, Pavir.9NG447600, Pavir.9NG449200, Pavir.9NG466500, Pavir.9NG476400, Pavir.9NG498700, Pavir.9NG511600, Pavir.9NG527600, Pavir.9NG539900, Pavir.9NG542400, Pavir.9NG545300,
Pavir.9NG558600, Pavir.9NG565600, Pavir.9NG588000, Pavir.9NG589700, Pavir.9NG593000, Pavir.9NG604100, Pavir.9NG606600, Pavir.9NG607500, Pavir.9NG608100, Pavir.9NG617500, Pavir.9NG618800, Pavir.9NG619800, Pavir.9NG621300, Pavir.9NG628500, Pavir.9NG630000, Pavir.9NG640200, Pavir.9NG644200, Pavir.9NG656300, Pavir.9NG663700, Pavir.9NG675500, Pavir.9NG678300, Pavir.9NG682500, Pavir.9NG687300, Pavir.9NG694100, Pavir.9NG696000,
Pavir.9NG698300, Pavir.9NG717200, Pavir.9NG727100, Pavir.9NG728400, Pavir.9NG730000, Pavir.9NG730300, Pavir.9NG731900, Pavir.9NG734900, Pavir.9NG740000, Pavir.9NG742700, Pavir.9NG745000, Pavir.9NG754300, Pavir.9NG757900, Pavir.9NG760800, Pavir.9NG767500, Pavir.9NG768200, Pavir.9NG771400, Pavir.9NG777700, Pavir.9NG778100, Pavir.9NG786100, Pavir.9NG789900, Pavir.9NG790200, Pavir.9NG791600, Pavir.9NG795800, Pavir.9NG803900,
Pavir.9NG807300, Pavir.9NG808300, Pavir.9NG819500, Pavir.9NG819900, Pavir.9NG821000, Pavir.9NG822600, Pavir.9NG822700, Pavir.9NG824200, Pavir.9NG825200, Pavir.9NG837400, Pavir.9NG837500, Pavir.9NG841000, Pavir.9NG841200, Pavir.9NG853400, Pavir.J009200, Pavir.J011500, Pavir.J014100, Pavir.J026000, Pavir.J036200, Pavir.J039500, Pavir.J052900, Pavir.J053500, Pavir.J054400, Pavir.J054600, Pavir.J058300,
Pavir.J063700, Pavir.J068200, Pavir.J069400, Pavir.J072300, Pavir.J101800, Pavir.J104800, Pavir.J104900, Pavir.J124300, Pavir.J125500, Pavir.J132700, Pavir.J156000, Pavir.J156200, Pavir.J159000, Pavir.J161600, Pavir.J162900, Pavir.J164600, Pavir.J168000, Pavir.J168100, Pavir.J177600, Pavir.J179800, Pavir.J200800, Pavir.J210500, Pavir.J211700, Pavir.J213100, Pavir.J217000,
Pavir.J223100, Pavir.J230700, Pavir.J249200, Pavir.J250300, Pavir.J266200, Pavir.J274000, Pavir.J277100, Pavir.J287300, Pavir.J289400, Pavir.J294500, Pavir.J296000, Pavir.J302600, Pavir.J305900, Pavir.J310600, Pavir.J310700, Pavir.J315500, Pavir.J322300, Pavir.J323300, Pavir.J327000, Pavir.J354200, Pavir.J355400, Pavir.J360900, Pavir.J366200, Pavir.J375600, Pavir.J376500,
Pavir.J383200, Pavir.J388200, Pavir.J394500, Pavir.J410900, Pavir.J423000, Pavir.J428400, Pavir.J428700, Pavir.J430000, Pavir.J432600, Pavir.J447200, Pavir.J458300, Pavir.J484600, Pavir.J503800, Pavir.J506500, Pavir.J523800, Pavir.J528800, Pavir.J532400, Pavir.J534000, Pavir.J534400, Pavir.J543400, Pavir.J553300, Pavir.J573900, Pavir.J582000, Pavir.J585300, Pavir.J593900,
Pavir.J618200, Pavir.J620200, Pavir.J622700, Pavir.J631300, Pavir.J639500, Pavir.J642300, Pavir.J645300, Pavir.J658800, Pavir.J668400, Pavir.J672000, Pavir.J672100, Pavir.J684500, Pavir.J688900, Pavir.J689800, Pavir.J711600, Pavir.J712400, Pavir.J713200, Pavir.J718000, Pavir.J722200, Pavir.J725600, Pavir.J732300, Pavir.J732500, Pavir.J755700, Pavir.J761000, Pavir.J766300,
Pavir.J766400, Pavir.J791100
